One subsystem of Gut microbiome atlas model msp_0786, a genome-scale metabolic model of unclassified Muribaculaceae (metagenomic species pangenome msp_0786): 5 reactions.
The model file names no subsystems; reactions are grouped by the subsystem or pathway that their identifiers have in BiGG, VMH, KEGG or MetaCyc, so a group may be only a fragment of its pathway.

reaction | equation | compartment | EC | gene rule | PMID
glutathione hydralase (periplasmic) | H2O + GSH <=> L-Glutamate + Cys-Gly | cytosol | 2.3.2.2, 3.4.11.4 | - | -
membrane alanyl aminopeptidase | H2O + Cys-Gly <=> Glycine + L-Cysteine | cytosol | 3.4.11.2, 3.4.11.1, 3.4.11.23, 3.4.13.3 | - | -
S-adenosylmethioninamine:cadaverine 3-aminopropyltransferase | S-Adenosylmethioninamine + Cadaverine => H+ + 5-Methylthioadenosine + Aminopropylcadaverine | cytosol | 2.5.1.16 | - | -
2'-deoxyribonucleoside-diphosphate:tryparedoxin-disulfide | H2O + 2'-Deoxyribonucleoside diphosphate + Tryparedoxin disulfide => 2 H+ + Ribonucleoside diphosphate + Tryparedoxin | cytosol | 1.17.4.1 | - | -
2'-deoxyribonucleoside-diphosphate:trypanothione-disulfide | TSH + Ribonucleoside diphosphate => H2O + TSST + 2'-Deoxyribonucleoside diphosphate | cytosol | 1.17.4.1 | - | -

Subsystem: Glutathione metabolism